# Redox homeostasis > glutathione-based redox regulation > glutathione S-transferase activities > class theta glutathione S-transferase

Organism: Petunia axillaris
Source: MapMan bin assignment (PLAZA 5.0)

Genes assigned to this bin (4):
Peaxi162Scf00102g01533 Peaxi162Scf00102g01558 Peaxi162Scf00119g00529 Peaxi162Scf00700g00038

Identifier: 10.3.3.2
Parent bin: Redox homeostasis > glutathione-based redox regulation > glutathione S-transferase activities
